L-homocysteine biosynthesis in Devosia soli

Class: Amino-acid biosynthesis. Proteins placed by automatic annotation (unreviewed entries).

Sub-pathway: L-homocysteine from S-adenosyl-L-homocysteine
Step 1 of 1: adenosylhomocysteinase (EC 3.13.2.1). Genes: ahcY (GGR20_002669, A0A7W6INU5)
  S-adenosyl-L-homocysteine + H2O = L-homocysteine + adenosine [RHEA:21708]
